Arginine and proline metabolism - Aotus nancymaae (Ma's night monkey)
KEGG pathway anan00330
Organism: Aotus nancymaae (Ma's night monkey) (Eukaryotes > Animals > Mammals > Primates)
Genes are placed on KEGG's reference pathway by orthology. The organism may not use every step.
Class: Metabolism > Amino acid metabolism

## Proline metabolism (module M00972, complete in this genome)
(1) L-Ornithine <=> L-Glutamate 5-semialdehyde. L-Ornithine + 2-Oxoglutarate <=> L-Glutamate 5-semialdehyde + L-Glutamate (R00667, EC 2.6.1.13). Catalysed by ornithine--oxo-acid transaminase: OAT (105717963).
(2) L-Glutamate 5-semialdehyde <=> (S)-1-Pyrroline-5-carboxylate. L-Glutamate 5-semialdehyde <=> (S)-1-Pyrroline-5-carboxylate + H2O (R03314). Non-enzymatic.
(3) (S)-1-Pyrroline-5-carboxylate <=> L-Proline. L-Proline + NAD+ <=> (S)-1-Pyrroline-5-carboxylate + NADH + H+ (R01248, EC 1.5.1.2). Catalysed by pyrroline-5-carboxylate reductase: PYCR1 (105717467), PYCR2 (105722321), PYCR3 (105723290). Alternatively: L-Proline + NADP+ <=> (S)-1-Pyrroline-5-carboxylate + NADPH + H+ (R01251, EC 1.5.1.2). Catalysed by pyrroline-5-carboxylate reductase: PYCR1, PYCR2, PYCR3.
(4) L-Proline => (S)-1-Pyrroline-5-carboxylate. L-Proline + Quinone <=> (S)-1-Pyrroline-5-carboxylate + Hydroquinone (R01253, EC 1.5.5.2). Catalysed by proline dehydrogenase: PRODH (105718495).

## Creatine pathway (module M00047, complete in this genome)
(1) L-Arginine <=> Guanidinoacetate. L-Arginine + Glycine <=> L-Ornithine + Guanidinoacetate (R00565, EC 2.1.4.1). Catalysed by glycine amidinotransferase: GATM (105710064).
(2) Guanidinoacetate => Creatine. S-Adenosyl-L-methionine + Guanidinoacetate <=> S-Adenosyl-L-homocysteine + Creatine (R01883, EC 2.1.1.2). Catalysed by guanidinoacetate N-methyltransferase: GAMT (105705994).
(3) Creatine => Phosphocreatine. ATP + Creatine <=> ADP + Phosphocreatine (R01881, EC 2.7.3.2). Catalysed by creatine kinase: CKMT2 (105734666); creatine kinase M-type: CKM (105713103).
(4) Phosphocreatine => Creatinine. Phosphocreatine <=> Creatinine + Orthophosphate (R07420). Non-enzymatic.

## Proline biosynthesis, glutamate => proline (module M00015, complete in this genome)
(1) L-Glutamate => L-Glutamyl 5-phosphate. ATP + L-Glutamate <=> ADP + L-Glutamyl 5-phosphate (R00239, EC 2.7.2.11). Catalysed by delta-1-pyrroline-5-carboxylate synthetase: ALDH18A1 (105708250).
(2) L-Glutamyl 5-phosphate => L-Glutamate 5-semialdehyde. L-Glutamate 5-semialdehyde + Orthophosphate + NADP+ <=> L-Glutamyl 5-phosphate + NADPH + H+ (R03313, EC 1.2.1.41). Catalysed by delta-1-pyrroline-5-carboxylate synthetase: ALDH18A1.
(3) L-Glutamate 5-semialdehyde <=> (S)-1-Pyrroline-5-carboxylate. L-Glutamate 5-semialdehyde <=> (S)-1-Pyrroline-5-carboxylate + H2O (R03314). Non-enzymatic.
(4) (S)-1-Pyrroline-5-carboxylate <=> L-Proline. Reaction R01251 (PYCR1, PYCR2, PYCR3), as in step 3 of module M00972.

## Polyamine biosynthesis, arginine => ornithine => putrescine (module M00134, complete in this genome)
(1) L-Arginine => L-Ornithine. L-Arginine + H2O <=> L-Ornithine + Urea (R00551, EC 3.5.3.1). Catalysed by arginase: ARG2 (105707184), ARG1 (105721310).
(2) L-Ornithine => Putrescine. L-Ornithine <=> Putrescine + CO2 (R00670, EC 4.1.1.17). Catalysed by ornithine decarboxylase: ODC1 (105707783).

## GABA biosynthesis, eukaryotes, putrescine => GABA (module M00135, complete in this genome)
(1) Putrescine => N-Acetylputrescine. Reaction R01156. No gene is listed for this step.
(2) N-Acetylputrescine => N4-Acetylaminobutanal. N-Acetylputrescine + H2O + Oxygen <=> N4-Acetylaminobutanal + Ammonia + Hydrogen peroxide (R04025, EC 1.4.3.4). Catalysed by monoamine oxidase: MAOA (105714241), MAOB (105714277).
(3) N4-Acetylaminobutanal => 4-Acetamidobutanoate. N4-Acetylaminobutanal + NAD+ + H2O <=> 4-Acetamidobutanoate + NADH + H+ (R05050, EC 1.2.1.3). Catalysed by aldehyde dehydrogenase (NAD+): ALDH2 (105728603), ALDH3A2 (105730705), ALDH1B1 (110566991); aldehyde dehydrogenase family 9 member A1: ALDH9A1 (105728501); aldehyde dehydrogenase family 7 member A1: 105712290, ALDH7A1 (105715808).
(4) 4-Acetamidobutanoate => 4-Aminobutanoate. Reaction R01987. No gene is listed for this step.

## Polyamine biosynthesis, arginine => agmatine => putrescine => spermidine (module M00133, partly present)
(1) L-Arginine => Agmatine. L-Arginine <=> Agmatine + CO2 (R00566, EC 4.1.1.19). Catalysed by arginine decarboxylase: AZIN2 (105708816).
(2) Agmatine => Putrescine. Reaction R01157. No gene is listed for this step.
(3) New starting compound: S-Adenosyl-L-methionine => S-Adenosylmethioninamine. S-Adenosyl-L-methionine + H+ <=> S-Adenosylmethioninamine + CO2 (R00178, EC 4.1.1.50). Catalysed by S-adenosylmethionine decarboxylase: AMD1 (105707468).
(4) S-Adenosylmethioninamine + Putrescine => Spermidine. S-Adenosylmethioninamine + Putrescine <=> 5'-Methylthioadenosine + Spermidine (R01920, EC 2.5.1.16). Catalysed by spermidine synthase: 105712794, SRM (105731727).

## Further reactions
* L-Glutamate 5-semialdehyde => L-Glutamate. L-Glutamate 5-semialdehyde + NADP+ + H2O <=> L-Glutamate + NADPH + H+ (R13148, EC 1.2.1.88). Catalysed by 1-pyrroline-5-carboxylate dehydrogenase: ALDH4A1 (105708558).
* L-Arginine => N(omega)-Hydroxyarginine. L-Arginine + Oxygen + NADPH + H+ <=> N(omega)-Hydroxyarginine + NADP+ + H2O (R00558, EC 1.14.13.39). Catalysed by nitric-oxide synthase, brain: NOS1 (105728826); nitric-oxide synthase, inducible: NOS2 (105715140); nitric-oxide synthase, endothelial: NOS3 (105710740).
* N(omega)-Hydroxyarginine => Nitric oxide. NADPH + 2 N(omega)-Hydroxyarginine + 2 Oxygen + H+ <=> NADP+ + 2 Nitric oxide + 2 L-Citrulline + 2 H2O (R00111, EC 1.14.13.39). Catalysed by nitric-oxide synthase, brain: NOS1; nitric-oxide synthase, inducible: NOS2; nitric-oxide synthase, endothelial: NOS3.
* 4-Guanidinobutanoate <=> 4-Aminobutanoate. 4-Guanidinobutanoate + H2O <=> 4-Aminobutanoate + Urea (R01990, EC 3.5.3.7). Catalysed by taurocyamine/4-guanidinobutanoate/3-guanidinopropanoate hydrolase: AGMAT (105708590).
* 4-Aminobutanoate => 4-Guanidinobutanoate. L-Arginine + 4-Aminobutanoate <=> L-Ornithine + 4-Guanidinobutanoate (R01989, EC 2.1.4.1). Catalysed by glycine amidinotransferase: GATM.
* 4-Aminobutanoate <=> Homocarnosine. ATP + L-Histidine + 4-Aminobutanoate <=> ADP + Orthophosphate + Homocarnosine (R01991, EC 6.3.2.11). Catalysed by carnosine synthase: CARNS1 (105717659).
* 4-Aminobutanoate => Homocarnosine. Homocarnosine + H2O <=> 4-Aminobutanoate + L-Histidine (R01992, EC 3.4.13.18, 3.4.13.20). Catalysed by beta-Ala-His dipeptidase: CNDP1 (105726118); cytosolic nonspecific dipeptidase: CNDP2 (105726117).
* Putrescine => 4-Aminobutyraldehyde. Putrescine + Oxygen + H2O <=> 4-Aminobutyraldehyde + Ammonia + Hydrogen peroxide (R01151, EC 1.4.3.22). Catalysed by diamine oxidase: AOC1 (105710757).
* 4-Aminobutyraldehyde => 4-Aminobutanoate. 4-Aminobutyraldehyde + NADP+ + H2O <=> 4-Aminobutanoate + NADPH + H+ (R01986, EC 1.2.1.3). Catalysed by aldehyde dehydrogenase (NAD+): ALDH2, ALDH3A2, ALDH1B1; aldehyde dehydrogenase family 9 member A1: ALDH9A1; aldehyde dehydrogenase family 7 member A1: 105712290, ALDH7A1.
* 4-Aminobutyraldehyde => 4-Aminobutanoate. 4-Aminobutyraldehyde + NAD+ + H2O <=> 4-Aminobutanoate + NADH + H+ (R02549, EC 1.2.1.3). Catalysed by aldehyde dehydrogenase (NAD+): ALDH2, ALDH3A2, ALDH1B1; aldehyde dehydrogenase family 9 member A1: ALDH9A1; aldehyde dehydrogenase family 7 member A1: 105712290, ALDH7A1.
* Putrescine => N-Acetylputrescine. Acetyl-CoA + Putrescine <=> CoA + N-Acetylputrescine (R01154, EC 2.3.1.57). Catalysed by diamine N-acetyltransferase: SAT1 (105714746), SAT2 (105720806).
* S-Adenosylmethioninamine + Spermidine => Spermine. S-Adenosylmethioninamine + Spermidine <=> 5'-Methylthioadenosine + Spermine (R02869, EC 2.5.1.22). Catalysed by spermine synthase: SMS (105734578).
* L-Glutamate 5-semialdehyde => L-Glutamate. L-Glutamate 5-semialdehyde + NAD+ + H2O <=> L-Glutamate + NADH + H+ (R00245, EC 1.2.1.88). Catalysed by 1-pyrroline-5-carboxylate dehydrogenase: ALDH4A1.
* (S)-1-Pyrroline-5-carboxylate => L-Glutamate. (S)-1-Pyrroline-5-carboxylate + NAD+ + 2 H2O <=> L-Glutamate + NADH + H+ (R00707, EC 1.2.1.88). Catalysed by 1-pyrroline-5-carboxylate dehydrogenase: ALDH4A1.
* L-Proline => Hydroxyproline. L-Proline + 2-Oxoglutarate + Oxygen <=> Hydroxyproline + Succinate + CO2 (R01252, EC 1.14.11.2). Catalysed by prolyl 4-hydroxylase: P4HA2 (105715743), P4HA3 (105720077), P4HA1 (105722623).
* Hydroxyproline => L-1-Pyrroline-3-hydroxy-5-carboxylate. Hydroxyproline + Quinone <=> L-1-Pyrroline-3-hydroxy-5-carboxylate + Hydroquinone (R03295, EC 1.5.5.3). Catalysed by hydroxyproline dehydrogenase: PRODH2 (105707000).
* L-1-Pyrroline-3-hydroxy-5-carboxylate => Hydroxyproline. Hydroxyproline + NAD+ <=> L-1-Pyrroline-3-hydroxy-5-carboxylate + NADH + H+ (R03291, EC 1.5.1.2). Catalysed by pyrroline-5-carboxylate reductase: PYCR1, PYCR2, PYCR3.
* L-1-Pyrroline-3-hydroxy-5-carboxylate => Hydroxyproline. Hydroxyproline + NADP+ <=> L-1-Pyrroline-3-hydroxy-5-carboxylate + NADPH + H+ (R03293, EC 1.5.1.2). Catalysed by pyrroline-5-carboxylate reductase: PYCR1, PYCR2, PYCR3.
* L-4-Hydroxyglutamate semialdehyde => L-erythro-4-Hydroxyglutamate. L-erythro-4-Hydroxyglutamate + NADH + H+ <=> L-4-Hydroxyglutamate semialdehyde + NAD+ + H2O (R05051, EC 1.2.1.88). Catalysed by 1-pyrroline-5-carboxylate dehydrogenase: ALDH4A1.
* L-erythro-4-Hydroxyglutamate => (4R)-4-Hydroxy-2-oxoglutarate. L-erythro-4-Hydroxyglutamate + 2-Oxoglutarate <=> (4R)-4-Hydroxy-2-oxoglutarate + L-Glutamate (R05052, EC 2.6.1.1). Catalysed by aspartate aminotransferase, cytoplasmic: GOT1 (105708207), GOT1L1 (105733498); aspartate aminotransferase, mitochondrial: GOT2 (105713997), 135274908.
* (4R)-4-Hydroxy-2-oxoglutarate => Glyoxylate + Pyruvate. (4R)-4-Hydroxy-2-oxoglutarate <=> Pyruvate + Glyoxylate (R00471, EC 4.1.3.16). Catalysed by 4-hydroxy-2-oxoglutarate aldolase: HOGA1 (105708227).
* L-1-Pyrroline-3-hydroxy-5-carboxylate => L-erythro-4-Hydroxyglutamate. L-1-Pyrroline-3-hydroxy-5-carboxylate + NAD+ + 2 H2O <=> L-erythro-4-Hydroxyglutamate + NADH + H+ (R04444, EC 1.2.1.88). Catalysed by 1-pyrroline-5-carboxylate dehydrogenase: ALDH4A1.
* L-1-Pyrroline-3-hydroxy-5-carboxylate => L-erythro-4-Hydroxyglutamate. L-1-Pyrroline-3-hydroxy-5-carboxylate + NADP+ + 2 H2O <=> L-erythro-4-Hydroxyglutamate + NADPH + H+ (R04445, EC 1.2.1.88). Catalysed by 1-pyrroline-5-carboxylate dehydrogenase: ALDH4A1.
* D-Proline => 1-Pyrroline-2-carboxylate. D-Proline + Oxygen <=> 1-Pyrroline-2-carboxylate + Hydrogen peroxide (R02894, EC 1.4.3.3). Catalysed by D-amino-acid oxidase: DAO (105728647).
* Peptide => L-Proline. Peptide + H2O <=> L-Proline + Peptide (R00135, EC 3.4.11.5). Catalysed by cytosol aminopeptidase: LAP3 (105730916).
* trans-3-Hydroxy-L-proline => 1-Pyrroline-2-carboxylate. trans-3-Hydroxy-L-proline <=> 1-Pyrroline-2-carboxylate + H2O (R04374, EC 4.2.1.77). Catalysed by trans-L-3-hydroxyproline dehydratase: L3HYPDH (105724090).

## Modules complete in this genome
* Polyamine biosynthesis, arginine => ornithine => putrescine (M00134)
* GABA biosynthesis, eukaryotes, putrescine => GABA (M00135)
* Creatine pathway (M00047)
* Proline biosynthesis, glutamate => proline (M00015)
* Proline degradation, proline => glutamate (M00970)
* Proline metabolism (M00972)
